Oip5
Organism: Mus musculus (translated from human by orthology)
Evidence: text mining, prediction, high-throughput screens or automatic expansion of pathway diagrams; not curated as such by hand
Identifier: A2AQ14
Protein name: Protein Mis18-beta

Text-mined or predicted regulation:
1. Fos (Protein c-Fos) regulates transcription of Oip5 [PAZAR, DoRothEA confidence D; PMID 20139302]
2. Transcription factors without a cited paper, each regulates transcription of Oip5: Cebpa, Ctcf, Ets1, Gata3, Stat1 [PAZAR, DoRothEA confidence D]; E2f1 [ARACNe-GTEx, ENCODE-proximal, PAZAR, DoRothEA confidence D]; Irf3 [ReMap, DoRothEA confidence D]